MapMan bin: Phytohormone action > abscisic acid > perception and signalling > receptor activities > recruitment factor (CAR)
Species: Sequoiadendron giganteum
Database: MapMan bin assignment (PLAZA 5.0)
Identifier: 11.1.2.1.2
Parent bin: Phytohormone action > abscisic acid > perception and signalling > receptor activities

Genes assigned to this bin (1):
- SEGI_15657
